Organism: Paraglaciecola mesophila. Proteins placed by automatic annotation (unreviewed entries).

Sub-pathway: (R)-lactate from methylglyoxal
Step 1 of 2: lactoylglutathione lyase (EC 4.4.1.5). Genes: FX988_01285 (A0A857JGE4)
  (R)-S-lactoylglutathione = methylglyoxal + glutathione [RHEA:19069]
Step 2 of 2: hydroxyacylglutathione hydrolase (EC 3.1.2.6). Genes: gloB (FX988_00161, A0A857JD50)
  an S-(2-hydroxyacyl)glutathione + H2O = a 2-hydroxy carboxylate + glutathione + H(+) [RHEA:21864]

Not placed at a step:
Other members. Genes: FX988_04233 (A0A857JR76)

Pathway: methylglyoxal degradation (secondary metabolite metabolism) in Paraglaciecola mesophila.
